Organism: Rattus norvegicus (translated from human by orthology)
Evidence: text mining, prediction, high-throughput screens or automatic expansion of pathway diagrams; not curated as such by hand

Text-mined or predicted regulation:
- Sp1 (Transcription factor Sp1) induces transcription of [this gene product] [ExTRI; PMID 23139414]
- Transcription factors without a cited paper, each regulates transcription of [this gene product]: A6KC47, Egr1, Ets1, Fos, Foxa1, Gata2, Gata3, Mitf, Tal1, Tfap2c [PAZAR, DoRothEA confidence D]; Esr1 [ARACNe-GTEx, PAZAR, DoRothEA confidence D]; Nfyb [ReMap, DoRothEA confidence D]

Target: P2rx7
Identifier: A0A8I6B1A1